Molybdopterin biosynthesis in Halorubrum vacuolatum

Class: Cofactor biosynthesis. Proteins placed by automatic annotation (unreviewed entries).

Member: GTP 3',8-cyclase (EC 4.1.99.22). Genes: moaA (SAMN06264855_101261, A0A238UQK5)
  GTP + AH2 + S-adenosyl-L-methionine = (8S)-3',8-cyclo-7,8-dihydroguanosine 5'-triphosphate + 5'-deoxyadenosine + L-methionine + A + H(+) [RHEA:49576]
Member: cyclic pyranopterin monophosphate synthase (EC 4.6.1.17). Genes: moaC (SAMN06264855_102325, A0A238VG98)
  (8S)-3',8-cyclo-7,8-dihydroguanosine 5'-triphosphate = cyclic pyranopterin phosphate + diphosphate [RHEA:49580]
Other members. Genes: SAMN06264855_11442 (A0A238X6P1), SAMN06264855_11441 (A0A238X7J8)
